Glycolysis/gluconeogenesis in Ochrobactrum anthropi FRAF13
Subsystem of AGORA2 Ochrobactrum anthropi FRAF13, a genome-scale metabolic model of Ochrobactrum anthropi FRAF13, version 2.01. It holds 25 reactions and 40 genes.
Reactions are grouped by the subsystem they have in other AGORA2 strains.

1. alcohol dehydrogenase (ethanol), EC 1.1.1.1, 1.1.1.71
   Ethanol + NAD+ <-> Acetaldehyde + H+ + NADH  (cytoplasm)
   Genes: Ochrobactrum_anthropi_FRAF13__.RAST.CDS.560 or Ochrobactrum_anthropi_FRAF13__.RAST.CDS.1131 or Ochrobactrum_anthropi_FRAF13__.RAST.CDS.1030 or Ochrobactrum_anthropi_FRAF13__.RAST.CDS.4260 or Ochrobactrum_anthropi_FRAF13__.RAST.CDS.2984 or Ochrobactrum_anthropi_FRAF13__.RAST.CDS.1055
   Rhea 25293; KEGG R00754; MetaNetX MNXR95725

2. Aldehyde Dehydrogenase (Acetaldehyde, NAD), EC 1.2.1.3, 1.2.1.5
   Acetaldehyde + H2O + NAD+ -> Acetate + 2 H+ + NADH  (cytoplasm)
   Genes: Ochrobactrum_anthropi_FRAF13__.RAST.CDS.559 or Ochrobactrum_anthropi_FRAF13__.RAST.CDS.2743 or Ochrobactrum_anthropi_FRAF13__.RAST.CDS.1280 or Ochrobactrum_anthropi_FRAF13__.RAST.CDS.4452 or Ochrobactrum_anthropi_FRAF13__.RAST.CDS.606 or Ochrobactrum_anthropi_FRAF13__.RAST.CDS.1323 or Ochrobactrum_anthropi_FRAF13__.RAST.CDS.2985
   Rhea 25297; KEGG R00710; MetaNetX MNXR95749

3. Acetyl Coenzyme A Synthetase, EC 6.2.1.1
   Acetate + ATP + CoA -> Acetyl-CoA + AMP + Diphosphate  (cytoplasm)
   Genes: Ochrobactrum_anthropi_FRAF13__.RAST.CDS.4158 or Ochrobactrum_anthropi_FRAF13__.RAST.CDS.4078
   Rhea 23179; KEGG R00235; MetaNetX MNXR95413

4. pyruvate dehydrogenase (dihydrolipoamide) reversible, EC 2.3.1.12
   S-Acetyldihydrolipoamide + CoA <-> Acetyl-CoA + dihydrolipoamide  (cytoplasm)
   Genes: Ochrobactrum_anthropi_FRAF13__.RAST.CDS.2160 or Ochrobactrum_anthropi_FRAF13__.RAST.CDS.1430
   MetaNetX MNXR55828

5. pyruvate dehydrogenase (dihydrolipoamide dehydrogenase), EC 1.8.1.4
   dihydrolipoamide + NAD+ -> H+ + lipoamide + NADH  (cytoplasm)
   Genes: Ochrobactrum_anthropi_FRAF13__.RAST.CDS.999 or Ochrobactrum_anthropi_FRAF13__.RAST.CDS.118 or Ochrobactrum_anthropi_FRAF13__.RAST.CDS.2162
   MetaNetX MNXR55548

6. aldehyde dehydrogenase D glyceraldehyde NAD
   D-Glyceraldehyde + H2O + NAD+ -> D-glycerate + 2 H+ + NADH  (cytoplasm)
   Genes: Ochrobactrum_anthropi_FRAF13__.RAST.CDS.1323 or Ochrobactrum_anthropi_FRAF13__.RAST.CDS.2985 or Ochrobactrum_anthropi_FRAF13__.RAST.CDS.559 or Ochrobactrum_anthropi_FRAF13__.RAST.CDS.2743 or Ochrobactrum_anthropi_FRAF13__.RAST.CDS.606 or Ochrobactrum_anthropi_FRAF13__.RAST.CDS.1280 or Ochrobactrum_anthropi_FRAF13__.RAST.CDS.4452

7. Enolase, EC 4.2.1.11
   D-Glycerate 2-phosphate <-> H2O + Phosphoenolpyruvate  (cytoplasm)
   Genes: Ochrobactrum_anthropi_FRAF13__.RAST.CDS.2154 or Ochrobactrum_anthropi_FRAF13__.RAST.CDS.4433
   Rhea 10167; KEGG R00658; MetaNetX MNXR97932

8. Pyruvate Kinase, EC 2.7.1.40
   ADP + H+ + Phosphoenolpyruvate -> ATP + Pyruvate  (cytoplasm)
   Genes: Ochrobactrum_anthropi_FRAF13__.RAST.CDS.4141
   Rhea 18160; KEGG R00200; MetaNetX MNXR103371

9. L-Lactate Dehydrogenase, EC 1.1.1.27
   L-lactate + NAD+ <-> H+ + NADH + Pyruvate  (cytoplasm)
   Genes: Ochrobactrum_anthropi_FRAF13__.RAST.CDS.1614
   Rhea 23447; KEGG R00703; MetaNetX MNXR101040

10. Pyruvate,phosphate dikinase., EC 2.7.9.1
   ATP + phosphate + Pyruvate -> AMP + H+ + Phosphoenolpyruvate + Diphosphate  (cytoplasm)
   Genes: Ochrobactrum_anthropi_FRAF13__.RAST.CDS.922
   MetaNetX MNXR4389

11. aldose 1-epimerase (glucose), reversible, EC 5.1.3.3
   beta D-glucose <-> D-glucose  (cytoplasm)
   Genes: Ochrobactrum_anthropi_FRAF13__.RAST.CDS.1126
   MetaNetX MNXR93728

12. Hexokinase (D-Glucose:ATP), EC 2.7.1.1, 2.7.1.2
   ATP + D-glucose -> ADP + D-Glucose 6-phosphate + H+  (cytoplasm)
   Genes: Ochrobactrum_anthropi_FRAF13__.RAST.CDS.1331
   Rhea 17828; KEGG R00299; MetaNetX MNXR100612

13. alpha-D-Glucose 6-phosphate ketol-isomerase, EC 5.3.1.9
   D-Glucose 6-phosphate <-> beta-D-glucose 6-phosphate  (cytoplasm)
   Genes: Ochrobactrum_anthropi_FRAF13__.RAST.CDS.661
   MetaNetX MNXR69084

14. beta-D-Glucose 6-phosphate ketol-isomerase, EC 5.3.1.9
   beta-D-glucose 6-phosphate <-> D-Fructose 6-phosphate  (cytoplasm)
   Genes: Ochrobactrum_anthropi_FRAF13__.RAST.CDS.661
   MetaNetX MNXR82946

15. Phosphofructokinase, EC 2.7.1.11
   ATP + D-Fructose 6-phosphate -> ADP + D-Fructose 1,6-bisphosphate + H+  (cytoplasm)
   MetaNetX MNXR102507

16. Fructose-Bisphosphate Aldolase, EC 4.1.2.13
   D-Fructose 1,6-bisphosphate <-> Dihydroxyacetone phosphate + Glyceraldehyde 3-phosphate  (cytoplasm)
   Genes: Ochrobactrum_anthropi_FRAF13__.RAST.CDS.2680 or Ochrobactrum_anthropi_FRAF13__.RAST.CDS.4160
   Rhea 14732; KEGG R01068; MetaNetX MNXR99459

17. Triose-Phosphate Isomerase, EC 5.3.1.1
   Dihydroxyacetone phosphate <-> Glyceraldehyde 3-phosphate  (cytoplasm)
   Genes: Ochrobactrum_anthropi_FRAF13__.RAST.CDS.2149 or Ochrobactrum_anthropi_FRAF13__.RAST.CDS.2678
   KEGG R01015; MetaNetX MNXR104918

18. Glyceraldehyde-3-Phosphate Dehydrogenase, EC 1.2.1.12, 1.2.1.59
   Glyceraldehyde 3-phosphate + NAD+ + phosphate <-> 3-Phospho-D-glyceroyl phosphate + H+ + NADH  (cytoplasm)
   Genes: Ochrobactrum_anthropi_FRAF13__.RAST.CDS.4164
   Rhea 10303; KEGG R01061; MetaNetX MNXR100040

19. D-Glyceraldehyde-3-phosphate:NADP+ oxidoreductase(phosphorylating), EC 1.2.1.13, 1.2.1.59
   Glyceraldehyde 3-phosphate + NADP+ + phosphate <-> 3-Phospho-D-glyceroyl phosphate + H+ + NADPH  (cytoplasm)
   Genes: Ochrobactrum_anthropi_FRAF13__.RAST.CDS.4164
   MetaNetX MNXR50925

20. Phosphoglycerate Kinase, EC 2.7.2.3
   3-Phospho-D-glycerate + ATP <-> 3-Phospho-D-glyceroyl phosphate + ADP  (cytoplasm)
   Genes: Ochrobactrum_anthropi_FRAF13__.RAST.CDS.4162
   Rhea 14804; KEGG R01512; MetaNetX MNXR102538

21. Fructose-Bisphosphatase, EC 3.1.3.11
   D-Fructose 1,6-bisphosphate + H2O -> D-Fructose 6-phosphate + phosphate  (cytoplasm)
   Genes: Ochrobactrum_anthropi_FRAF13__.RAST.CDS.2015 or Ochrobactrum_anthropi_FRAF13__.RAST.CDS.2681
   MetaNetX MNXR99465

22. Glucose-6-Phosphate Isomerase, EC 5.3.1.9
   D-Glucose 6-phosphate <-> D-Fructose 6-phosphate  (cytoplasm)
   Genes: Ochrobactrum_anthropi_FRAF13__.RAST.CDS.661
   MetaNetX MNXR102535

23. Phosphoglucomutase, EC 5.4.2.2, 5.4.2.5, 5.4.2.8
   D-Glucose 1-phosphate <-> D-Glucose 6-phosphate  (cytoplasm)
   Genes: Ochrobactrum_anthropi_FRAF13__.RAST.CDS.401
   KEGG R08639; MetaNetX MNXR102548

24. ATPD-glucose 6-phosphotransferase, EC 2.7.1.1
   ATP + beta D-glucose -> ADP + beta-D-glucose 6-phosphate + H+  (cytoplasm)
   Genes: Ochrobactrum_anthropi_FRAF13__.RAST.CDS.1331
   MetaNetX MNXR5673

25. Phosphoglycerate Mutase, EC 5.4.2.1, 5.4.2.11, 5.4.2.12
   D-Glycerate 2-phosphate <-> 3-Phospho-D-glycerate  (cytoplasm)
   Genes: Ochrobactrum_anthropi_FRAF13__.RAST.CDS.1327 or Ochrobactrum_anthropi_FRAF13__.RAST.CDS.4430 or Ochrobactrum_anthropi_FRAF13__.RAST.CDS.4431
   Rhea 15904; KEGG R01518; MetaNetX MNXR102547

Genes: Ochrobactrum_anthropi_FRAF13__.RAST.CDS.4158, Ochrobactrum_anthropi_FRAF13__.RAST.CDS.4078, Ochrobactrum_anthropi_FRAF13__.RAST.CDS.560, Ochrobactrum_anthropi_FRAF13__.RAST.CDS.1131, Ochrobactrum_anthropi_FRAF13__.RAST.CDS.1030, Ochrobactrum_anthropi_FRAF13__.RAST.CDS.4260, Ochrobactrum_anthropi_FRAF13__.RAST.CDS.2984, Ochrobactrum_anthropi_FRAF13__.RAST.CDS.1055, Ochrobactrum_anthropi_FRAF13__.RAST.CDS.559, Ochrobactrum_anthropi_FRAF13__.RAST.CDS.2743, Ochrobactrum_anthropi_FRAF13__.RAST.CDS.1280, Ochrobactrum_anthropi_FRAF13__.RAST.CDS.4452, Ochrobactrum_anthropi_FRAF13__.RAST.CDS.606, Ochrobactrum_anthropi_FRAF13__.RAST.CDS.1323, Ochrobactrum_anthropi_FRAF13__.RAST.CDS.2985, Ochrobactrum_anthropi_FRAF13__.RAST.CDS.2154, Ochrobactrum_anthropi_FRAF13__.RAST.CDS.4433, Ochrobactrum_anthropi_FRAF13__.RAST.CDS.2680, Ochrobactrum_anthropi_FRAF13__.RAST.CDS.4160, Ochrobactrum_anthropi_FRAF13__.RAST.CDS.2015, Ochrobactrum_anthropi_FRAF13__.RAST.CDS.2681, Ochrobactrum_anthropi_FRAF13__.RAST.CDS.661, Ochrobactrum_anthropi_FRAF13__.RAST.CDS.1126, Ochrobactrum_anthropi_FRAF13__.RAST.CDS.4164, Ochrobactrum_anthropi_FRAF13__.RAST.CDS.1331, Ochrobactrum_anthropi_FRAF13__.RAST.CDS.1614, Ochrobactrum_anthropi_FRAF13__.RAST.CDS.2160, Ochrobactrum_anthropi_FRAF13__.RAST.CDS.1430, Ochrobactrum_anthropi_FRAF13__.RAST.CDS.999, Ochrobactrum_anthropi_FRAF13__.RAST.CDS.118, Ochrobactrum_anthropi_FRAF13__.RAST.CDS.2162, Ochrobactrum_anthropi_FRAF13__.RAST.CDS.4162, Ochrobactrum_anthropi_FRAF13__.RAST.CDS.1327, Ochrobactrum_anthropi_FRAF13__.RAST.CDS.4430, Ochrobactrum_anthropi_FRAF13__.RAST.CDS.4431, Ochrobactrum_anthropi_FRAF13__.RAST.CDS.401, Ochrobactrum_anthropi_FRAF13__.RAST.CDS.922, Ochrobactrum_anthropi_FRAF13__.RAST.CDS.4141, Ochrobactrum_anthropi_FRAF13__.RAST.CDS.2149, Ochrobactrum_anthropi_FRAF13__.RAST.CDS.2678